Organism: Macaca mulatta

Receptors in cell-cell communication lists:
1. CD9: listed by ConnectomeDB2025; inferred from the human pair; PMID 10518536
2. ITGA4: listed by ConnectomeDB2025; inferred from the human pair; PMID 21060781
3. ITGA6: listed by ConnectomeDB2025; inferred from the human pair; PMID 10518536, 9889149
4. ITGA9: listed by ConnectomeDB2025; inferred from the human pair; PMID 21060781
5. ITGB1: listed by ConnectomeDB2025; inferred from the human pair; PMID 10518536, 9889149
6. ITGB7: listed by ConnectomeDB2025; inferred from the human pair; PMID 21060781

Ligand: ADAM2